# alpha-Linolenic acid metabolism - Eriocheir sinensis (Chinese mitten crab)
KEGG pathway esn00592
Organism: Eriocheir sinensis (Chinese mitten crab) (Eukaryotes > Animals > other Arthropods > Crustaceans)
The steps and any description are KEGG's general ones. This genome's genes are matched to them by orthology.
Class: Metabolism > Lipid metabolism

[Reactions]
- OPC8-CoA => trans-2-Enoyl-OPC8-CoA. OPC8-CoA + FAD <=> trans-2-Enoyl-OPC8-CoA + FADH2 (R07888, EC 1.3.3.6). Catalysed by acyl-CoA oxidase: ACOX1 (126985708), 126985850, 126996750, 127008563, 127008655.
- OPC6-CoA => trans-2-Enoyl-OPC6-CoA. OPC6-CoA + FAD <=> trans-2-Enoyl-OPC6-CoA + FADH2 (R07892, EC 1.3.3.6). Catalysed by acyl-CoA oxidase: ACOX1, 126985850, 126996750, 127008563, 127008655.
- OPC4-CoA => trans-2-Enoyl-OPC4-CoA. OPC4-CoA + FAD <=> trans-2-Enoyl-OPC4-CoA + FADH2 (R07896, EC 1.3.3.6). Catalysed by acyl-CoA oxidase: ACOX1, 126985850, 126996750, 127008563, 127008655.
- Phosphatidylcholine => (9Z,12Z,15Z)-Octadecatrienoic acid. Phosphatidylcholine + H2O <=> 1-Acyl-sn-glycero-3-phosphocholine + (9Z,12Z,15Z)-Octadecatrienoic acid (R07859, EC 3.1.1.4). Catalysed by secretory phospholipase A2: 126981436, 126982119, 127008520; calcium-independent phospholipase A2: 126985711, iPLA2-VIA (127007265).
